Protein biosynthesis > ribosome biogenesis > rRNA biosynthesis > post-transcriptional rRNA modification > methylation > C/D small nucleolar ribonucleoprotein (snoRNP) rRNA methylation complex > snoRNP scaffold component Nop58
Phyllostachys edulis, MapMan bin assignment (PLAZA 5.0)

Identifier: 17.1.1.2.1.5.3
Parent bin: Protein biosynthesis > ribosome biogenesis > rRNA biosynthesis > post-transcriptional rRNA modification > methylation > C/D small nucleolar ribonucleoprotein (snoRNP) rRNA methylation complex

Genes assigned to this bin (6):
- PH02Gene10874
- PH02Gene13354
- PH02Gene17624
- PH02Gene21798
- PH02Gene10439
- PH02Gene05713
